One subsystem of EMBL GEMs Roseivirga seohaensis SW 152, a genome-scale metabolic model of Roseivirga seohaensis SW 152: 3 reactions and 1 gene.
The model file names no subsystems; reactions are grouped by the subsystem or pathway that their identifiers have in BiGG, VMH, KEGG or MetaCyc, so a group may be only a fragment of its pathway.

reaction | equation | compartment | EC | gene rule | PMID
Hydroxyacylglutathione hydrolase | H2O + (R)-S-Lactoylglutathione -> Reduced glutathione + H+ + D-Lactate | cytosol | 3.1.2.6 | WP_053222645.1 | -
Methylglyoxal synthase | Dihydroxyacetone phosphate -> Methylglyoxal + Phosphate | cytosol | 4.2.3.3 | none (spontaneous) | -
L-Lactaldehyde:NADP+ 1-oxidoreductase | H+ + Methylglyoxal + NADPH -> L-Lactaldehyde + NADP+ | cytosol | 1.2.1.49 | - | -

Subsystem: Methylglyoxal Metabolism